# Tyrosine metabolism - Ruminococcus gauvreauii
KEGG pathway rgv00350
Organism: Ruminococcus gauvreauii (Prokaryotes > Bacteria > Clostridia > Ruminococcus)
Projected from a reference pathway through KEGG orthologs, so not all of it need apply to this organism.
Class: Metabolism > Amino acid metabolism

Reactions:
- L-Tyrosine <=> 3-(4-Hydroxyphenyl)pyruvate. L-Tyrosine + 2-Oxoglutarate <=> 3-(4-Hydroxyphenyl)pyruvate + L-Glutamate (R00734, EC 2.6.1.1, 2.6.1.9). Catalysed by histidinol-phosphate aminotransferase: hisC (NQ502_13265); aspartate aminotransferase: NQ502_18095.
- 3,4-Dihydroxyphenylethyleneglycol <=> 3,4-Dihydroxymandelaldehyde. 3,4-Dihydroxyphenylethyleneglycol + NAD+ <=> 3,4-Dihydroxymandelaldehyde + NADH + H+ (R04880, EC 1.1.1.1). Catalysed by S-(hydroxymethyl)glutathione dehydrogenase / alcohol dehydrogenase: NQ502_03820.
